Organism: Rattus norvegicus (translated from human by orthology)
Modification: dephosphorylation

Substrates and sites (the sources may list a subunit or partner of the modifying enzyme):
- Arhgap35: Tyr1105 [SIGNOR; PMID 16513268]; Tyr1105 [SIGNOR; PMID 16513268]

Enzyme: Ptprz1
Protein name: Receptor-type tyrosine-protein phosphatase zeta